L-kynurenine degradation in Cercospora berteroae

Class: Amino-acid degradation. Proteins placed by automatic annotation (unreviewed entries).

Sub-pathway: L-alanine and anthranilate from L-kynurenine
Step 1 of 1: kynureninase (EC 3.7.1.3). Genes: BNA5 (CBER1_10042, A0A2S6BX77), BNA5 (CBER1_01359, A0A2S6CCG5)
  L-kynurenine + H2O = anthranilate + L-alanine + H(+) [RHEA:16813]
  3-hydroxy-L-kynurenine + H2O = 3-hydroxyanthranilate + L-alanine + H(+) [RHEA:25143]
